# Glycosylphosphatidylinositol (GPI)-anchor biosynthesis - Leishmania mexicana
KEGG pathway lmi00563
Organism: Leishmania mexicana (Eukaryotes > Protists > Euglenozoa > Kinetoplasts)
Derived from the reference map by orthology, which does not show that the pathway is active here.
Only part of this genome's gene assignments is listed here.
Class: Metabolism > Glycan biosynthesis and metabolism

Cell surface proteins can be attached to the cell membrane via the glycolipid structure called glycosylphosphatidylinositol (GPI) anchor. Hundreds of GPI-anchored proteins have been identified in many eukaryotes ranging from protozoa and fungi to mammals. All protein-linked GPI anchors share a common core structure, characterized by the substructure Man (a1-4) GlcN (a1-6) myo-inositol-1P-lipid. Biosynthesis of GPI anchors proceeds in three stages: (i) preassembly of a GPI precursor in the ER membrane, (ii) attachment of the GPI to the C-terminus of a newly synthesized protein in the lumen of the ER, and (iii) lipid remodeling and/or carbohydrate side-chain modifications in the ER and the Golgi. Defects of GPI anchor biosynthesis gene result in a genetic disorder, paroxysmal nocturnal hemoglobinuria.

Reactions:
  1-Phosphatidyl-D-myo-inositol => (GlcNAc)1 (Ino-P)1. UDP-N-acetyl-D-glucosamine + 1-Phosphatidyl-D-myo-inositol <=> UDP + G00143 (R05916, EC 2.4.1.198). Catalysed by phosphatidylinositol N-acetylglucosaminyltransferase subunit A: LMXM_32_1670; phosphatidylinositol N-acetylglucosaminyltransferase subunit C: LMXM_36_1710.
  (GlcNAc)1 (Ino-P)1 => (GlcN)1 (Ino-P)1. G00143 + H2O <=> G00144 + Acetate (R05917, EC 3.5.1.89). Catalysed by N-acetylglucosaminylphosphatidylinositol deacetylase: LMXM_09_0040.
  (GlcN)1 (Ino(acyl)-P)1 => (GlcN)1 (Ino(acyl)-P)1 (Man)1. Dolichyl phosphate D-mannose + G00145 <=> Dolichyl phosphate + G00146 (R05919, EC 2.4.1.-). Catalysed by GPI mannosyltransferase 1 subunit M: LMXM_29_2030.
  Cerotoyl-CoA + C22967 => C22968. C22967 + Cerotoyl-CoA <=> C22968 + CoA (R13397). Catalysed by membrane-bound O-acyltransferase GUP1_2: LMXM_19_1320, LMXM_19_1345, LMXM_19_1347.
